Propanoate degradation in Metallibacterium scheffleri

Class: Organic acid metabolism. Proteins placed by automatic annotation (unreviewed entries).

Member: aconitate hydratase (EC 4.2.1.3); 2-methylcitrate dehydratase (EC 4.2.1.79). Genes: B1806_08825 (A0A4S3KNB4)
  citrate = D-threo-isocitrate [RHEA:10336]
  (2S,3S)-2-methylcitrate = 2-methyl-cis-aconitate + H2O [RHEA:17725]
Member: methylisocitrate lyase (EC 4.1.3.30). Genes: prpB (B1806_08790, A0A4V3UTE8)
  (2S,3R)-3-hydroxybutane-1,2,3-tricarboxylate = pyruvate + succinate [RHEA:16809]
